Phospholipid metabolism in Sapayoa aenigma

Class: Lipid metabolism. Proteins placed by automatic annotation (unreviewed entries).

Member: phosphatidate phosphatase (EC 3.1.3.4); diacylglycerol diphosphate phosphatase (EC 3.6.1.75); 2-lysophosphatidate phosphatase (EC 3.1.3.106). Genes: Plpp1 (SAPAEN_R07241, A0A7K7THB0)
  a 1,2-diacyl-sn-glycero-3-phosphate + H2O = a 1,2-diacyl-sn-glycerol + phosphate [RHEA:27429]
  N-(9Z-octadecenoyl)-ethanolamine phosphate + H2O = N-(9Z-octadecenoyl) ethanolamine + phosphate [RHEA:62160]
  1,2-di-(9Z-octadecenoyl)-sn-glycero-3-phosphate + H2O = 1,2-di-(9Z-octadecenoyl)-sn-glycerol + phosphate [RHEA:43244]
  a monoacyl-sn-glycero-3-phosphate + H2O = a monoacylglycerol + phosphate [RHEA:46736]
  1,2-dihexadecanoyl-sn-glycero-3-phosphate + H2O = 1,2-dihexadecanoyl-sn-glycerol + phosphate [RHEA:43236]
  (9Z)-octadecenoyl-sn-glycero-3-phosphate + H2O = (9Z-octadecenoyl)-glycerol + phosphate [RHEA:50884]
  N-(octanoyl)-sphing-4-enine-1-phosphate + H2O = N-octanoylsphing-4-enine + phosphate [RHEA:62040]
  an N-acylsphing-4-enine 1-phosphate + H2O = an N-acylsphing-4-enine + phosphate [RHEA:33743]
  sphing-4-enine 1-phosphate + H2O = sphing-4-enine + phosphate [RHEA:27518]
  a 1,2-diacyl-sn-glycerol 3-diphosphate + H2O = a 1,2-diacyl-sn-glycero-3-phosphate + phosphate + H(+) [RHEA:27449]
  1-(9Z-octadecenoyl)-sn-glycero-3-phosphate + H2O = 1-(9Z-octadecenoyl)-sn-glycerol + phosphate [RHEA:39835]
  1-hexadecanoyl-2-(9Z-octadecenoyl)-sn-glycero-3-phosphate + H2O = 1-hexadecanoyl-2-(9Z-octadecenoyl)-sn-glycerol + phosphate [RHEA:41255]
  a 1-acyl-sn-glycero-3-phosphate + H2O = a 1-acyl-sn-glycerol + phosphate [RHEA:33155]
Other members. Genes: Plpp5 (SAPAEN_R03427, A0A7K7SQG0)
